Gluconeogenesis in Parasporobacterium paucivorans DSM 15970

Class: Carbohydrate biosynthesis. Proteins placed by automatic annotation (unreviewed entries).

Member: fructose-bisphosphatase (EC 3.1.3.11). Genes: fbp (SAMN02745691_00522, A0A1M6CB94)
  beta-D-fructose 1,6-bisphosphate + H2O = beta-D-fructose 6-phosphate + phosphate [RHEA:11064]
Member: glucose-6-phosphate isomerase (EC 5.3.1.9). Genes: pgi (SAMN02745691_01945, A0A1M6J9E0)
  alpha-D-glucose 6-phosphate = beta-D-fructose 6-phosphate [RHEA:11816]
Member: triose-phosphate isomerase (EC 5.3.1.1). Genes: tpiA (SAMN02745691_00753, A0A1M6DM52)
  D-glyceraldehyde 3-phosphate = dihydroxyacetone phosphate [RHEA:18585]
